Clusters of the STRING functional association network
Organism: Rossellomorea marisflavi
Each line gives the genes, then the name.

AF331_15410, AF331_15480, AF331_08300, AF331_05825, AF331_04340, AF331_00965 -> Mixed, incl. ComK protein, and Peptidase C45
AF331_19180, AF331_19175, AF331_18370, AF331_18365, GCA_900166615_00543, AF331_18355, AF331_09345, AF331_10745, AF331_09105, AF331_17005, AF331_04325 -> Mixed, incl. Camelysin metallo-endopeptidase, and DinB-like domain
AF331_19180, AF331_19175, AF331_18370, AF331_18365, GCA_900166615_00543, AF331_18355 -> Mixed, incl. Camelysin metallo-endopeptidase, and Peptidase S24-like
AF331_09345, AF331_10745, AF331_09105, AF331_17005, AF331_04325 -> DinB-like domain, and Coat F domain
AF331_20945, AF331_19490, spoIIID, AF331_11165, AF331_17645, spoVAC, AF331_07860, spoVAE, AF331_07575, AF331_07085, AF331_06935, AF331_06930, sigG, AF331_06920, AF331_05540, spoIVA, AF331_02960, AF331_02955, AF331_02950, AF331_02945, sigF, spoIIAB, spoIIAA, AF331_02925, spoIIM, AF331_02630, AF331_02620, AF331_02540, AF331_02535, AF331_02530, AF331_02525, AF331_02520, spoIIIAC, AF331_02510, AF331_02505, AF331_02255, AF331_01975, AF331_01970, GCA_900166615_03935, gpr, AF331_01760, yunB, AF331_01180, GCA_900166615_04215, AF331_00665, AF331_21610, AF331_21545, yabP, AF331_21520 -> Cell differentiation, and Protein of unknown function DUF1256
AF331_19490, spoIIID, AF331_11165, spoVAC, AF331_07860, spoVAE, AF331_07085, AF331_06935, AF331_06930, sigG, AF331_06920, AF331_05540, spoIVA, AF331_02960, AF331_02955, AF331_02950, AF331_02945, sigF, spoIIAB, spoIIAA, AF331_02925, spoIIM, AF331_02630, AF331_02620, AF331_02540, AF331_02535, AF331_02530, AF331_02525, AF331_02520, spoIIIAC, AF331_02510, AF331_02505, AF331_02255, AF331_01975, AF331_01970, GCA_900166615_03935, gpr, AF331_01760, yunB, AF331_21545, yabP, AF331_21520 -> Cell differentiation
AF331_19490, spoIIID, spoVAC, AF331_07860, spoVAE, AF331_07085, AF331_06935, AF331_06930, sigG, AF331_06920, AF331_05540, spoIVA, spoIIM, AF331_02630, AF331_02620, AF331_02540, AF331_02535, AF331_02530, AF331_02525, AF331_02520, spoIIIAC, AF331_02510, AF331_02505, AF331_02255, AF331_01975, AF331_01970, GCA_900166615_03935, gpr, AF331_01760, yunB, AF331_21545, yabP, AF331_21520 -> Sporulation
AF331_19490, spoIIID, spoVAC, AF331_07860, spoVAE, AF331_06935, AF331_06930, sigG, AF331_06920, spoIVA, AF331_02630, AF331_02620, AF331_02255, GCA_900166615_03935, gpr, AF331_01760, AF331_21545 -> Mixed, incl. RNA polymerase sigma-70, and SpoVA
AF331_19490, spoIIID, spoVAC, AF331_07860, spoVAE, spoIVA, AF331_02630, AF331_02620, GCA_900166615_03935, gpr, AF331_21545 -> Mixed, incl. SpoVA, and Spore wall
AF331_19490, spoIIID, spoIVA, AF331_02630, AF331_02620, AF331_21545 -> Mixed, incl. Cell wall assembly, and Peptidase S1, PA clan
spoVAC, AF331_07860, spoVAE, GCA_900166615_03935, gpr -> SpoVA, and Stage II sporulation protein P (SpoIIP)
AF331_07085, spoIIM, AF331_02540, AF331_02535, AF331_02530, AF331_02525, AF331_02520, spoIIIAC, AF331_02510, AF331_02505, AF331_01975, AF331_01970 -> Mixed, incl. Stage III sporulation protein AC/AD family, and Cell septum
AF331_06370, AF331_06365, dxr, AF331_06355, rimP, AF331_06330, AF331_06325, infB, AF331_06315, rbfA, truB -> Mixed, incl. Ribosomal small subunit biogenesis, and NADPH binding
AF331_02530, AF331_02525, AF331_02520, spoIIIAC, AF331_02510, AF331_02505 -> Stage III sporulation protein AC/AD family, and Sporulation
rimP, AF331_06330, AF331_06325, infB, rbfA, truB -> Mixed, incl. Ribosomal small subunit biogenesis, and tRNA pseudouridine synthesis
AF331_02960, AF331_02955, AF331_02950, AF331_02945, sigF, spoIIAB, spoIIAA, AF331_02925 -> Mixed, incl. STAS domain, and RNA polymerase sigma-B/F/G type
AF331_20945, AF331_07575, AF331_01180, GCA_900166615_04215, AF331_21610 -> Mixed, incl. Peptidase S16, active site, and Protein of unknown function DUF1256
AF331_19690, AF331_19670, AF331_18050, AF331_21060, AF331_17330, AF331_08940, AF331_08595, AF331_07670, AF331_07055, AF331_06180, cotE, AF331_02425, AF331_02420, AF331_01515, AF331_01125, sspI, AF331_21495, AF331_21490, AF331_21485 -> Mixed, incl. SANT/Myb domain, and Small acid-soluble spore protein, alpha/beta-type, conserved site
AF331_19690, AF331_19670, AF331_18050, AF331_21060, AF331_17330, AF331_08595, AF331_07670, AF331_07055, AF331_06180, cotE, sspI -> Mixed, incl. SANT/Myb domain, and Small acid-soluble spore protein, alpha/beta-type, conserved site
AF331_19690, AF331_18050, AF331_21060, AF331_17330, AF331_07055, cotE -> Mixed, incl. Spore wall, and SANT/Myb domain
AF331_08940, AF331_01125, AF331_21495, AF331_21490, AF331_21485 -> Mixed, incl. Protein kinase domain, and Enzyme inhibitor activity
AF331_17125, AF331_17130, AF331_17135, AF331_04300, AF331_04295, AF331_04290 -> Spore germination
mntP, AF331_06285, AF331_06280, AF331_06275, AF331_06270, spoVFB -> Mixed, incl. Flavoprotein, and Manganese ion transport
AF331_04405, AF331_04400, AF331_04395, AF331_04390, AF331_04385 -> Mixed, incl. Spore germination GerAB, and Spore germination GerAC-like
AF331_08925, yhbH, AF331_08715, AF331_07745, AF331_07225, mtrB -> Mixed, incl. PIN domain, and YmfJ/YflH superfamily
AF331_03120, AF331_03115, AF331_03110, AF331_03105, AF331_03100 -> Mixed, incl. B12 binding domain, and Molecular adaptor activity
AF331_20060, AF331_20055, AF331_09785, AF331_09790, AF331_09795 -> Bacterial PH domain
AF331_19835, AF331_19725, AF331_19720, AF331_19550, AF331_19170, AF331_21055, AF331_14585, AF331_10555, AF331_10060, AF331_09945, AF331_09940, AF331_09115, AF331_09110, AF331_15905, GCA_900166615_02060, AF331_16015, qoxC, qoxD, AF331_17425, AF331_17440, AF331_17665, AF331_08765, bdbC, AF331_08455, AF331_08370, AF331_08215, AF331_07930, AF331_07250, AF331_07220, ctaA, ctaB, AF331_07185, ctaD, AF331_07175, ctaF, AF331_07165, AF331_07160, AF331_07145, AF331_06195, AF331_06190, AF331_05840, ctaB-2, AF331_03515, AF331_03510, AF331_03325, AF331_03320, AF331_03315, AF331_03310, AF331_03215, AF331_02640, AF331_02295, AF331_02055, AF331_01850, AF331_00775, AF331_00585, AF331_00580, AF331_00575 -> Mixed, incl. Oxidative phosphorylation, and Acetoin catabolic process
AF331_19725, AF331_19720, AF331_19550, AF331_19170, AF331_21055, AF331_10060, AF331_09945, AF331_09940, AF331_17440, AF331_17665, AF331_08765, bdbC, AF331_08455, AF331_08370, AF331_08215, AF331_07930, AF331_07250, AF331_07220, AF331_07145, AF331_05840, AF331_03310, AF331_03215, AF331_02640, AF331_02295, AF331_02055, AF331_01850, AF331_00775, AF331_00585, AF331_00580, AF331_00575 -> Mostly uncharacterized, incl. Acetoin catabolic process, and YugN-like family
AF331_19550, AF331_19170, AF331_21055, AF331_10060, AF331_09945, AF331_17440, AF331_17665, AF331_08455, AF331_08370, AF331_07930, AF331_07250, AF331_07220, AF331_07145, AF331_05840, AF331_03310, AF331_03215, AF331_02640, AF331_02295, AF331_02055, AF331_01850, AF331_00775 -> Mostly uncharacterized, incl. YugN-like family, and YtkA-like
AF331_21055, AF331_09945, AF331_17440, AF331_08370, AF331_07250, AF331_07145, AF331_05840, AF331_03310, AF331_03215, AF331_02640, AF331_02295, AF331_02055, AF331_01850, AF331_00775 -> Mostly uncharacterized, incl. YtkA-like, and YugN-like family
AF331_21055, AF331_09945, AF331_17440, AF331_07145, AF331_03215, AF331_02640, AF331_02295 -> Mixed, incl. YugN-like family, and Positive regulation of sporulation
AF331_19625, argS, argS-2, gatC, gatA, gatB, proS, ileS, proS-2, trpS-2, ileS-2, metG, asnC, AF331_03135, glyQS, alaS, aspS, hisS-2, valS, pheT, pheS, tyrS-2, leuS, metG-2 -> Aminoacyl-tRNA biosynthesis
AF331_19550, AF331_19170, AF331_10060, AF331_08455, AF331_07930, AF331_07220 -> Mixed, incl. Transcriptional regulator MarR-type, conserved site, and Protein repair
argS-2, proS, ileS, proS-2, ileS-2, metG, glyQS, alaS, aspS, hisS-2, valS, pheT, pheS, tyrS-2, leuS, metG-2 -> tRNA aminoacylation for protein translation
AF331_19725, AF331_19720, AF331_09940, AF331_08765, bdbC, AF331_08215 -> Mixed, incl. Glycoside metabolic process, and Thioredoxin
AF331_19835, AF331_14585, AF331_10555, AF331_09115, AF331_09110, AF331_15905, GCA_900166615_02060, AF331_16015, qoxC, qoxD, AF331_17425, ctaA, ctaB, AF331_07185, ctaD, AF331_07175, ctaF, AF331_07165, AF331_07160, AF331_06195, AF331_06190, ctaB-2, AF331_03515, AF331_03510, AF331_03325, AF331_03320, AF331_03315 -> Cytochrome-c oxidase activity, and Oxidative phosphorylation
argS-2, proS, ileS, proS-2, ileS-2, metG, pheT, pheS, tyrS-2, leuS, metG-2 -> Aminoacyl-tRNA synthetase, class Ia, anticodon-binding, and prolyl-tRNA aminoacylation
AF331_15905, GCA_900166615_02060, AF331_16015, qoxC, qoxD, AF331_07185, ctaD, AF331_07175, ctaF, ctaB-2, AF331_03515, AF331_03510, AF331_03325, AF331_03320, AF331_03315 -> Cytochrome-c oxidase activity, and Cytochrome b/b6-like domain superfamily
AF331_15905, AF331_07185, ctaD, AF331_07175, ctaF, AF331_03515, AF331_03510, AF331_03325, AF331_03320, AF331_03315 -> Cytochrome-c oxidase activity, and Cytochrome b/b6-like domain superfamily
